# Folate biosynthesis - Thermoproteus uzoniensis
KEGG pathway tuz00790
Organism: Thermoproteus uzoniensis (Prokaryotes > Archaea > Thermoproteota > Thermoproteus)
The steps and any description are KEGG's general ones. This genome's genes are matched to them by orthology.
Class: Metabolism > Metabolism of cofactors and vitamins

## Molybdenum cofactor biosynthesis, GTP => molybdenum cofactor (module M00880, complete in this genome)
(1) GTP => (8S)-3',8-Cyclo-7,8-dihydroguanosine 5'-triphosphate. GTP + S-Adenosyl-L-methionine + Reduced acceptor <=> (8S)-3',8-Cyclo-7,8-dihydroguanosine 5'-triphosphate + 5'-Deoxyadenosine + L-Methionine + Acceptor (R09394, EC 4.1.99.22). Catalysed by GTP 3',8-cyclase: TUZN_1585, TUZN_1508.
(2) (8S)-3',8-Cyclo-7,8-dihydroguanosine 5'-triphosphate => Precursor Z. (8S)-3',8-Cyclo-7,8-dihydroguanosine 5'-triphosphate + H2O <=> Precursor Z + Diphosphate (R11372, EC 4.6.1.17). Catalysed by cyclic pyranopterin monophosphate synthase: TUZN_1587.
(3) Precursor Z => Molybdopterin. Precursor Z + 2 Thiocarboxy-[sulfur-carrier protein] <=> Molybdopterin + 2 Sulfur-carrier protein (R09395, EC 2.8.1.12). Catalysed by MoaE-MoaD fusion protein: TUZN_0598.
(4) Molybdopterin => Adenylated molybdopterin. ATP + Molybdopterin <=> Diphosphate + Adenylated molybdopterin (R09726, EC 2.7.7.75). Catalysed by molybdopterin adenylyltransferase: TUZN_1360.
(5) Adenylated molybdopterin => Molybdoenzyme molybdenum cofactor. Adenylated molybdopterin + Molybdate <=> Molybdoenzyme molybdenum cofactor + AMP + H2O (R09735, EC 2.10.1.1). Catalysed by molybdopterin molybdotransferase: TUZN_0971, TUZN_1903, TUZN_0784.

## Further reactions
  GTP => Formamidopyrimidine nucleoside triphosphate. GTP + H2O <=> Formamidopyrimidine nucleoside triphosphate (R00428, EC 3.5.4.16). Catalysed by GTP cyclohydrolase IA: TUZN_1311.
  Formamidopyrimidine nucleoside triphosphate => 2,5-Diaminopyrimidine nucleoside triphosphate. Formamidopyrimidine nucleoside triphosphate + H2O <=> 2,5-Diaminopyrimidine nucleoside triphosphate + Formate (R05046, EC 3.5.4.16). Catalysed by GTP cyclohydrolase IA: TUZN_1311.
  2,5-Diaminopyrimidine nucleoside triphosphate <=> 2,5-Diamino-6-(5'-triphosphoryl-3',4'-trihydroxy-2'-oxopentyl)-amino-4-oxopyrimidine (R05048, EC 3.5.4.16). Catalysed by GTP cyclohydrolase IA: TUZN_1311.
  2,5-Diamino-6-(5'-triphosphoryl-3',4'-trihydroxy-2'-oxopentyl)-amino-4-oxopyrimidine => 7,8-Dihydroneopterin 3'-triphosphate. 7,8-Dihydroneopterin 3'-triphosphate + H2O <=> 2,5-Diamino-6-(5'-triphosphoryl-3',4'-trihydroxy-2'-oxopentyl)-amino-4-oxopyrimidine (R04639, EC 3.5.4.16). Catalysed by GTP cyclohydrolase IA: TUZN_1311.
  6-(Hydroxymethyl)-7,8-dihydropterin => 6-Hydroxymethyl-7,8-dihydropterin diphosphate. ATP + 6-(Hydroxymethyl)-7,8-dihydropterin <=> AMP + 6-Hydroxymethyl-7,8-dihydropterin diphosphate (R03503, EC 2.7.6.3). Catalysed by 2-amino-4-hydroxy-6-hydroxymethyldihydropteridine diphosphokinase: TUZN_0594.
  6-(Hydroxymethyl)-7,8-dihydropterin => Dihydropteroate. 6-(Hydroxymethyl)-7,8-dihydropterin + 4-Aminobenzoate <=> Dihydropteroate + H2O (R03066, EC 2.5.1.15). Catalysed by dihydropteroate synthase: TUZN_0293.
  6-Hydroxymethyl-7,8-dihydropterin diphosphate => Dihydropteroate. 6-Hydroxymethyl-7,8-dihydropterin diphosphate + 4-Aminobenzoate <=> Diphosphate + Dihydropteroate (R03067, EC 2.5.1.15). Catalysed by dihydropteroate synthase: TUZN_0293.
  7-Carboxy-7-carbaguanine => 7-Cyano-7-carbaguanine. 2 ATP + Ammonia + 7-Carboxy-7-carbaguanine <=> 2 AMP + 2 Diphosphate + 7-Cyano-7-carbaguanine (R09978, EC 6.3.4.20). Catalysed by 7-cyano-7-deazaguanine synthase: TUZN_0785.
  4-(beta-D-Ribofuranosyl)aniline 5'-phosphate + 6-Hydroxymethyl-7,8-dihydropterin diphosphate => N-[(7,8-Dihydropterin-6-yl)methyl]-4-(beta-D-ribofuranosyl)aniline 5'-phosphate. 6-Hydroxymethyl-7,8-dihydropterin diphosphate + 4-(beta-D-Ribofuranosyl)aniline 5'-phosphate <=> N-[(7,8-Dihydropterin-6-yl)methyl]-4-(beta-D-ribofuranosyl)aniline 5'-phosphate + Diphosphate (R10339, EC 2.5.1.105). Catalysed by 7,8-dihydropterin-6-yl-methyl-4-(beta-D-ribofuranosyl)aminobenzene 5'-phosphate synthase: TUZN_2028, TUZN_0833.
  4a-Hydroxytetrahydrobiopterin => Dihydrobiopterin. 4a-Hydroxytetrahydrobiopterin <=> Dihydrobiopterin + H2O (R04734, EC 4.2.1.96). Catalysed by 4a-hydroxytetrahydrobiopterin dehydratase: TUZN_1056.
  Molybdoenzyme molybdenum cofactor => Guanylyl molybdenum cofactor. Molybdoenzyme molybdenum cofactor + GTP <=> Guanylyl molybdenum cofactor + Diphosphate (R11581, EC 2.7.7.77). Catalysed by molybdenum cofactor guanylyltransferase: TUZN_1429.
  Molybdoenzyme molybdenum cofactor => Cytidylyl molybdenum cofactor. Molybdoenzyme molybdenum cofactor + CTP <=> Cytidylyl molybdenum cofactor + Diphosphate (R11582, EC 2.7.7.76). Catalysed by molybdenum cofactor cytidylyltransferase: TUZN_0413.

## Modules complete in this genome
  Molybdenum cofactor biosynthesis, GTP => molybdenum cofactor (M00880)
